Organism: Miscanthus sinensis
Source: MapMan bin assignment (PLAZA 5.0)

Genes assigned to this bin (2):
- Misin05G130100
- Misin06G112900

MapMan bin: Protein biosynthesis > organelle machinery > plastidial ribosome > large ribosomal subunit proteome > component psPSRP5
Identifier: 17.7.2.1.32
Parent bin: Protein biosynthesis > organelle machinery > plastidial ribosome > large ribosomal subunit proteome
